Organism: Tolumonas auensis DSM 9187. Proteins placed by automatic annotation (unreviewed entries).

Sub-pathway: L-homoserine from L-aspartate
Step 1 of 3: aspartate kinase (EC 2.7.2.4). Genes: Tola_2151 (C4L8A4)
  L-aspartate + ATP = 4-phospho-L-aspartate + ADP [RHEA:23776]
Step 1 of 3: aspartate kinase (EC 2.7.2.4); homoserine dehydrogenase (EC 1.1.1.3). Genes: Tola_0129 (C4L7W0), Tola_0621 (C4LAP6)
  L-aspartate + ATP = 4-phospho-L-aspartate + ADP [RHEA:23776]
  L-homoserine + NAD(+) = L-aspartate 4-semialdehyde + NADH + H(+) [RHEA:15757]
  L-homoserine + NADP(+) = L-aspartate 4-semialdehyde + NADPH + H(+) [RHEA:15761]
Step 2 of 3: aspartate-semialdehyde dehydrogenase (EC 1.2.1.11). Genes: asd (Tola_0884, C4LC33)
  L-aspartate 4-semialdehyde + phosphate + NADP(+) = 4-phospho-L-aspartate + NADPH + H(+) [RHEA:24284]

Sub-pathway: L-methionine from L-homocysteine (MetE route)
Step 1 of 1: 5-methyltetrahydropteroyltriglutamate--homocysteine S-methyltransferase (EC 2.1.1.14). Genes: metE (Tola_2944, C4LD02)
  5-methyltetrahydropteroyltri-L-glutamate + L-homocysteine = tetrahydropteroyltri-L-glutamate + L-methionine [RHEA:21196]

Sub-pathway: L-methionine from L-homocysteine (MetH route)
Step 1 of 1: methionine synthase (EC 2.1.1.13). Genes: Tola_2127 (C4L880)
  (6S)-5-methyl-5,6,7,8-tetrahydrofolate + L-homocysteine = (6S)-5,6,7,8-tetrahydrofolate + L-methionine [RHEA:11172]

Pathway: L-methionine biosynthesis via de novo pathway (amino-acid biosynthesis) in Tolumonas auensis DSM 9187.
